Organism: Aquilegia oxysepala
Source: MapMan bin assignment (PLAZA 5.0)

Genes assigned to this bin (1):
- Aqoxy1G01318

MapMan bin: Protein modification > phosphorylation > CMGC protein kinase superfamily > CDK protein kinase families > protein kinase (CDKD/CDK7)
Identifier: 18.4.3.1.4
Parent bin: Protein modification > phosphorylation > CMGC protein kinase superfamily > CDK protein kinase families
